Pathway: Monobactam biosynthesis - Euhalothece natronophila
KEGG pathway enn00261
Organism: Euhalothece natronophila (Prokaryotes > Bacteria > Cyanobacteriota > Euhalothece)
Genes are placed on KEGG's reference pathway by orthology. The organism may not use every step.
Only part of this genome's gene assignments is listed here.
Class: Metabolism > Biosynthesis of other secondary metabolites

Monobactams are beta-lactam antibiotics containing a monocyclic beta-lactam nucleus, which is structurally different from penicillin and cephalosporin core structures with another fused ring. This diagram shows biosynthesis of nocardicin A, a naturally occurring monobactam, via the pentapeptide formed by condensation of L-4-hydroxyphenylglycine (L-pHPG), L-arginine and L-serine. Other naturally occurring monobactams are also shown but the biosynthetic pathway is not yet fully characterized. Sulfazecin and other 3-aminomonobactamic acid derivatives are derived from serine or threonine, and tabtoxinine-beta-lactam is a phytotoxin. Aztreonam, a synthetic monobactam originally isolated as SQ 26,180 from Chromobacterium violaceum, is the first clinically used monobactam.

Reactions:
- L-Aspartate => 4-Phospho-L-aspartate. ATP + L-Aspartate <=> ADP + 4-Phospho-L-aspartate (R00480, EC 2.7.2.4). Catalysed by aspartate kinase: FRE64_08930.
- Sulfate => Adenylyl sulfate. ATP + Sulfate <=> Diphosphate + Adenylyl sulfate (R00529, EC 2.7.7.4). Catalysed by sulfate adenylyltransferase: sat (FRE64_06945).
- Pyruvate + L-Aspartate 4-semialdehyde => (2S,4S)-4-Hydroxy-2,3,4,5-tetrahydrodipicolinate. L-Aspartate 4-semialdehyde + Pyruvate <=> (2S,4S)-4-Hydroxy-2,3,4,5-tetrahydrodipicolinate + H2O (R10147, EC 4.3.3.7). Catalysed by 4-hydroxy-tetrahydrodipicolinate synthase: dapA (FRE64_14080).
- (2S,4S)-4-Hydroxy-2,3,4,5-tetrahydrodipicolinate => 2,3,4,5-Tetrahydrodipicolinate. 2,3,4,5-Tetrahydrodipicolinate + NAD+ + H2O <=> (2S,4S)-4-Hydroxy-2,3,4,5-tetrahydrodipicolinate + NADH + H+ (R04198, EC 1.17.1.8). Catalysed by 4-hydroxy-tetrahydrodipicolinate reductase: FRE64_15305.
- (2S,4S)-4-Hydroxy-2,3,4,5-tetrahydrodipicolinate => 2,3,4,5-Tetrahydrodipicolinate. 2,3,4,5-Tetrahydrodipicolinate + NADP+ + H2O <=> (2S,4S)-4-Hydroxy-2,3,4,5-tetrahydrodipicolinate + NADPH + H+ (R04199, EC 1.17.1.8). Catalysed by 4-hydroxy-tetrahydrodipicolinate reductase: FRE64_15305.

Other genes on the map:
- FRE64_14085: aspartate-semialdehyde dehydrogenase [K00133; EC 1.2.1.11]
